Nucleotide metabolism > pyrimidines > de novo biosynthesis > carbamoyl phosphate synthetase heterodimer > small subunit
Populus trichocarpa, MapMan bin assignment (PLAZA 5.0)

Identifier: 6.2.1.1.2
Parent bin: Nucleotide metabolism > pyrimidines > de novo biosynthesis > carbamoyl phosphate synthetase heterodimer

Genes assigned to this bin (2):
- LOC18094578 (carbamoyl-phosphate synthase small chain, chloroplastic)
- LOC7461992 (carbamoyl-phosphate synthase small chain, chloroplastic)
